Gut microbiome atlas model msp_0496: Vitamin B6 metabolism
Organism: unclassified Lachnospiraceae (metagenomic species pangenome msp_0496)
6 reactions.
The model file names no subsystems; reactions are grouped by the subsystem or pathway that their identifiers have in BiGG, VMH, KEGG or MetaCyc, so a group may be only a fragment of its pathway.

1. ATP:pyridoxal 5'-phosphotransferase, EC 2.7.1.35
   ATP + Pyridoxal => ADP + Pyridoxal phosphate  (cytosol)

2. Pyridoxine:NADP+ 4-oxidoreductase, EC 1.1.1.65
   NADPH + H+ + Pyridoxal => NADP + Pyridoxol  (cytosol)

3. ATP:pyridoxal 5'-phosphotransferase, EC 2.7.1.35
   ATP + Pyridoxol => ADP + Pyridoxine phosphate  (cytosol)

4. ATP:pyridoxal 5'-phosphotransferase, EC 2.7.1.35
   ATP + PM => ADP + Pyridoxamine phosphate  (cytosol)

5. O-Phospho-4-hydroxy-L-threonine:2-oxoglutarate aminotransferase, EC 2.6.1.52
   2-Oxoglutarate + 4-(Phosphonooxy)-threonine <=> L-Glutamate + 2-Oxo-3-hydroxy-4-phosphobutanoate  (cytosol)

6. O-Phospho-4-hydroxy-L-threonine phospho-lyase (adding water), EC 4.2.3.1
   H2O + 4-(Phosphonooxy)-threonine => Phosphate + H+ + 4-Hydroxy-L-threonine  (cytosol)